One subsystem of EMBL GEMs Gordonia neofelifaecis NRRL B 59395, a genome-scale metabolic model of Gordonia neofelifaecis NRRL B 59395: 4 reactions and 3 genes.
The model file names no subsystems; reactions are grouped by the subsystem or pathway that their identifiers have in BiGG, VMH, KEGG or MetaCyc, so a group may be only a fragment of its pathway.

reaction | equation | compartment | EC | gene rule | PMID
Quinon:iron(III) oxidoreductase | 2 Fe3+ [extracellular space] + Ubiquinol [cytosol] => 2 Fe2+ [extracellular space] + 2 H+ [extracellular space] + Ubiquinone [cytosol] | several | - | - | -
Succinate dehydrogenase cytochrome b | Flavin adenine dinucleotide reduced + Ubiquinone => Flavin adenine dinucleotide oxidized + Ubiquinol | cytosol | - | WP_009677895.1 | -
Rubredoxin oxidoreductase | Nicotinamide adenine dinucleotide - reduced + 2 Rubredoxin oxidized => H+ + Nicotinamide adenine dinucleotide + 2 Rubredoxin reduced | cytosol | - | WP_009677440.1 and WP_009679530.1 | -
Rubredoxin oxygen reductase | 4 H+ + O2 + 4 Rubredoxin reduced => 2 H2O + 4 Rubredoxin oxidized | cytosol | - | - | -

Genes: WP_009677440.1, WP_009679530.1, WP_009677895.1

Subsystem: Energy Metabolism